# RNA processing > organelle machinery > RNA modification > C-to-U RNA editing > PPR-type RNA editing factor activities > RNA editing factor (CRR2)

Organism: Chenopodium quinoa
Source: MapMan bin assignment (PLAZA 5.0)

Genes assigned to this bin (2):
- AUR62001726
- LOC110683368 (pentatricopeptide repeat-containing protein At3g46790, chloroplastic-like)

Identifier: 16.11.3.3.4.62
Parent bin: RNA processing > organelle machinery > RNA modification > C-to-U RNA editing > PPR-type RNA editing factor activities
